Organism: Scleropages formosus. Proteins placed by automatic annotation (unreviewed entries).

Member: phosphatidate phosphatase (EC 3.1.3.4); diacylglycerol diphosphate phosphatase (EC 3.6.1.75); 2-lysophosphatidate phosphatase (EC 3.1.3.106). Genes: plpp1a (A0A8C9S0M2)
  a 1,2-diacyl-sn-glycero-3-phosphate + H2O = a 1,2-diacyl-sn-glycerol + phosphate [RHEA:27429]
  sphing-4-enine 1-phosphate + H2O = sphing-4-enine + phosphate [RHEA:27518]
  N-(octanoyl)-sphing-4-enine-1-phosphate + H2O = N-octanoylsphing-4-enine + phosphate [RHEA:62040]
  1,2-di-(9Z-octadecenoyl)-sn-glycero-3-phosphate + H2O = 1,2-di-(9Z-octadecenoyl)-sn-glycerol + phosphate [RHEA:43244]
  an N-acylsphing-4-enine 1-phosphate + H2O = an N-acylsphing-4-enine + phosphate [RHEA:33743]
  (9Z)-octadecenoyl-sn-glycero-3-phosphate + H2O = (9Z-octadecenoyl)-glycerol + phosphate [RHEA:50884]
  1,2-dihexadecanoyl-sn-glycero-3-phosphate + H2O = 1,2-dihexadecanoyl-sn-glycerol + phosphate [RHEA:43236]
  N-(9Z-octadecenoyl)-ethanolamine phosphate + H2O = N-(9Z-octadecenoyl) ethanolamine + phosphate [RHEA:62160]
  a monoacyl-sn-glycero-3-phosphate + H2O = a monoacylglycerol + phosphate [RHEA:46736]
  1-(9Z-octadecenoyl)-sn-glycero-3-phosphate + H2O = 1-(9Z-octadecenoyl)-sn-glycerol + phosphate [RHEA:39835]
  a 1,2-diacyl-sn-glycerol 3-diphosphate + H2O = a 1,2-diacyl-sn-glycero-3-phosphate + phosphate + H(+) [RHEA:27449]
  a 1-acyl-sn-glycero-3-phosphate + H2O = a 1-acyl-sn-glycerol + phosphate [RHEA:33155]
  1-hexadecanoyl-2-(9Z-octadecenoyl)-sn-glycero-3-phosphate + H2O = 1-hexadecanoyl-2-(9Z-octadecenoyl)-sn-glycerol + phosphate [RHEA:41255]
Member: phosphatidate phosphatase (EC 3.1.3.4); diacylglycerol diphosphate phosphatase (EC 3.6.1.75); 2-lysophosphatidate phosphatase (EC 3.1.3.106). Genes: plpp1a (A0A8C9V3Z6)
  a 1,2-diacyl-sn-glycero-3-phosphate + H2O = a 1,2-diacyl-sn-glycerol + phosphate [RHEA:27429]
  sphing-4-enine 1-phosphate + H2O = sphing-4-enine + phosphate [RHEA:27518]
  N-(octanoyl)-sphing-4-enine-1-phosphate + H2O = N-octanoylsphing-4-enine + phosphate [RHEA:62040]
  (9Z)-octadecenoyl-sn-glycero-3-phosphate + H2O = (9Z-octadecenoyl)-glycerol + phosphate [RHEA:50884]
  an N-acylsphing-4-enine 1-phosphate + H2O = an N-acylsphing-4-enine + phosphate [RHEA:33743]
  a monoacyl-sn-glycero-3-phosphate + H2O = a monoacylglycerol + phosphate [RHEA:46736]
  N-(9Z-octadecenoyl)-ethanolamine phosphate + H2O = N-(9Z-octadecenoyl) ethanolamine + phosphate [RHEA:62160]
  1,2-di-(9Z-octadecenoyl)-sn-glycero-3-phosphate + H2O = 1,2-di-(9Z-octadecenoyl)-sn-glycerol + phosphate [RHEA:43244]
  1,2-dihexadecanoyl-sn-glycero-3-phosphate + H2O = 1,2-dihexadecanoyl-sn-glycerol + phosphate [RHEA:43236]
  1-(9Z-octadecenoyl)-sn-glycero-3-phosphate + H2O = 1-(9Z-octadecenoyl)-sn-glycerol + phosphate [RHEA:39835]
  a 1,2-diacyl-sn-glycerol 3-diphosphate + H2O = a 1,2-diacyl-sn-glycero-3-phosphate + phosphate + H(+) [RHEA:27449]
  1-hexadecanoyl-2-(9Z-octadecenoyl)-sn-glycero-3-phosphate + H2O = 1-hexadecanoyl-2-(9Z-octadecenoyl)-sn-glycerol + phosphate [RHEA:41255]
  a 1-acyl-sn-glycero-3-phosphate + H2O = a 1-acyl-sn-glycerol + phosphate [RHEA:33155]
Member: phosphatidate phosphatase (EC 3.1.3.4); diacylglycerol diphosphate phosphatase (EC 3.6.1.75); 2-lysophosphatidate phosphatase (EC 3.1.3.106). Genes: LOC108938114 (A0A0P7VGN8)
  a 1,2-diacyl-sn-glycero-3-phosphate + H2O = a 1,2-diacyl-sn-glycerol + phosphate [RHEA:27429]
  N-(9Z-octadecenoyl)-ethanolamine phosphate + H2O = N-(9Z-octadecenoyl) ethanolamine + phosphate [RHEA:62160]
  1,2-di-(9Z-octadecenoyl)-sn-glycero-3-phosphate + H2O = 1,2-di-(9Z-octadecenoyl)-sn-glycerol + phosphate [RHEA:43244]
  a monoacyl-sn-glycero-3-phosphate + H2O = a monoacylglycerol + phosphate [RHEA:46736]
  1,2-dihexadecanoyl-sn-glycero-3-phosphate + H2O = 1,2-dihexadecanoyl-sn-glycerol + phosphate [RHEA:43236]
  (9Z)-octadecenoyl-sn-glycero-3-phosphate + H2O = (9Z-octadecenoyl)-glycerol + phosphate [RHEA:50884]
  N-(octanoyl)-sphing-4-enine-1-phosphate + H2O = N-octanoylsphing-4-enine + phosphate [RHEA:62040]
  an N-acylsphing-4-enine 1-phosphate + H2O = an N-acylsphing-4-enine + phosphate [RHEA:33743]
  sphing-4-enine 1-phosphate + H2O = sphing-4-enine + phosphate [RHEA:27518]
  a 1,2-diacyl-sn-glycerol 3-diphosphate + H2O = a 1,2-diacyl-sn-glycero-3-phosphate + phosphate + H(+) [RHEA:27449]
  1-(9Z-octadecenoyl)-sn-glycero-3-phosphate + H2O = 1-(9Z-octadecenoyl)-sn-glycerol + phosphate [RHEA:39835]
  1-hexadecanoyl-2-(9Z-octadecenoyl)-sn-glycero-3-phosphate + H2O = 1-hexadecanoyl-2-(9Z-octadecenoyl)-sn-glycerol + phosphate [RHEA:41255]
  a 1-acyl-sn-glycero-3-phosphate + H2O = a 1-acyl-sn-glycerol + phosphate [RHEA:33155]
Other members. Genes: LPCAT1 (A0A8C9QST9), plpp5 (A0A8C9SA83), plpp4 (A0A8C9T3E7), lpcat4 (A0A8C9T5T3), lpcat2 (A0A8C9V1K6)

Pathway: phospholipid metabolism (lipid metabolism) in Scleropages formosus.
